Citrate cycle (TCA cycle) - Acidithiobacillus ferriphilus
KEGG pathway afp00020
Organism: Acidithiobacillus ferriphilus (Prokaryotes > Bacteria > other Pseudomonadota > Acidithiobacillus)
The steps and any description are KEGG's general ones. This genome's genes are matched to them by orthology.
Class: Metabolism > Carbohydrate metabolism

## Citrate cycle, first carbon oxidation, oxaloacetate => 2-oxoglutarate (module M00010, complete in this genome)
1) Oxaloacetate + Acetyl-CoA <=> Citrate. Citrate + CoA <=> Acetyl-CoA + H2O + Oxaloacetate (R00351, EC 2.3.3.5). Catalysed by 2-methylcitrate synthase: K1Y48_06730.
2) Citrate <=> Isocitrate. Citrate <=> cis-Aconitate + H2O (R01325, EC 4.2.1.3). Catalysed by aconitate hydratase A / 2-methylisocitrate dehydratase: K1Y48_02595. Then: Isocitrate <=> cis-Aconitate + H2O (R01900, EC 4.2.1.3). Catalysed by aconitate hydratase A / 2-methylisocitrate dehydratase: K1Y48_02595. Alternatively: Citrate <=> Isocitrate (R01324, EC 4.2.1.3). Catalysed by aconitate hydratase A / 2-methylisocitrate dehydratase: K1Y48_02595.
3) Isocitrate => 2-Oxoglutarate. Isocitrate + NADP+ <=> Oxalosuccinate + NADPH + H+ (R01899, EC 1.1.1.42). Catalysed by isocitrate dehydrogenase: icd (K1Y48_02590). Then: Oxalosuccinate <=> 2-Oxoglutarate + CO2 (R00268, EC 1.1.1.42). Catalysed by isocitrate dehydrogenase: icd. Alternatively: Isocitrate + NADP+ <=> 2-Oxoglutarate + CO2 + NADPH + H+ (R00267, EC 1.1.1.42). Catalysed by isocitrate dehydrogenase: icd.

## Pyruvate oxidation, pyruvate => acetyl-CoA (module M00307, complete in this genome)
1) Pyruvate + Thiamin diphosphate => 2-(alpha-Hydroxyethyl)thiamine diphosphate. Pyruvate + Thiamin diphosphate <=> 2-(alpha-Hydroxyethyl)thiamine diphosphate + CO2 (R00014, EC 1.2.4.1). Catalysed by pyruvate dehydrogenase E1 component subunit alpha: pdhA (K1Y48_06710); pyruvate dehydrogenase E1 component subunit beta: K1Y48_06715.
2) 2-(alpha-Hydroxyethyl)thiamine diphosphate + Enzyme N6-(lipoyl)lysine <=> [Dihydrolipoyllysine-residue acetyltransferase] S-acetyldihydrolipoyllysine + Thiamin diphosphate (R03270, EC 1.2.4.1). Catalysed by pyruvate dehydrogenase E1 component subunit alpha: pdhA; pyruvate dehydrogenase E1 component subunit beta: K1Y48_06715.
3) [Dihydrolipoyllysine-residue acetyltransferase] S-acetyldihydrolipoyllysine <=> Acetyl-CoA + Enzyme N6-(dihydrolipoyl)lysine. Acetyl-CoA + Enzyme N6-(dihydrolipoyl)lysine <=> CoA + [Dihydrolipoyllysine-residue acetyltransferase] S-acetyldihydrolipoyllysine (R02569, EC 2.3.1.12). Catalysed by pyruvate dehydrogenase E2 component (dihydrolipoyllysine-residue acetyltransferase): K1Y48_10490.
- Alternative to steps 1-3: Pyruvate => Acetyl-CoA. Pyruvate + CoA + NAD+ <=> Acetyl-CoA + CO2 + NADH + H+ (R00209, EC 1.2.1.104). Catalysed by pyruvate dehydrogenase E1 component subunit alpha: pdhA; pyruvate dehydrogenase E1 component subunit beta: K1Y48_06715; dihydrolipoyl dehydrogenase: K1Y48_06720, K1Y48_10865, K1Y48_12310; pyruvate dehydrogenase E2 component (dihydrolipoyllysine-residue acetyltransferase): K1Y48_10490.
4) Enzyme N6-(dihydrolipoyl)lysine <=> Enzyme N6-(lipoyl)lysine. Enzyme N6-(dihydrolipoyl)lysine + NAD+ <=> Enzyme N6-(lipoyl)lysine + NADH + H+ (R07618, EC 1.8.1.4). Catalysed by dihydrolipoyl dehydrogenase: K1Y48_06720, K1Y48_10865, K1Y48_12310.

## Citrate cycle (TCA cycle, Krebs cycle) (module M00009, partly present)
1) Acetyl-CoA + Oxaloacetate <=> Citrate. Reaction R00351 (K1Y48_06730), as in step 1 of module M00010.
2) Citrate <=> Isocitrate. Reaction R01325 (K1Y48_02595), as in step 2 of module M00010. Then: Reaction R01900 (K1Y48_02595), as in step 2 of module M00010. Alternatively: Reaction R01324 (K1Y48_02595), as in step 2 of module M00010.
3) Isocitrate => 2-Oxoglutarate. Reaction R01899 (icd), as in step 3 of module M00010. Then: Reaction R00268 (icd), as in step 3 of module M00010. Alternatively: Reaction R00267 (icd), as in step 3 of module M00010.
4) 2-Oxoglutarate + Enzyme N6-(lipoyl)lysine => [Dihydrolipoyllysine-residue succinyltransferase] S-succinyldihydrolipoyllysine. Reaction R00621 then R03316 or R01700. No gene is listed for this step.
5) [Dihydrolipoyllysine-residue succinyltransferase] S-succinyldihydrolipoyllysine <=> Succinyl-CoA + Enzyme N6-(dihydrolipoyl)lysine. Reaction R02570. No gene is listed for this step.
6) Enzyme N6-(dihydrolipoyl)lysine <=> Enzyme N6-(lipoyl)lysine. Reaction R07618 (K1Y48_06720, K1Y48_10865, K1Y48_12310), as in step 4 of module M00307.
7) Succinyl-CoA <=> Succinate. ATP + Succinate + CoA <=> ADP + Orthophosphate + Succinyl-CoA (R00405, EC 6.2.1.5). Catalysed by succinyl-CoA synthetase alpha subunit: sucD (K1Y48_02575); succinyl-CoA synthetase beta subunit: sucC (K1Y48_02585).
8) Succinate <=> Fumarate. Reaction R02164. No gene is listed for this step.
9) Fumarate <=> (S)-Malate. (S)-Malate <=> Fumarate + H2O (R01082, EC 4.2.1.2). Catalysed by fumarate hydratase, class II: fumC (K1Y48_02740).
10) (S)-Malate => Oxaloacetate. Reaction R00342 or R00361. No gene is listed for this step.

## Modules complete in this genome
- Citrate cycle, first carbon oxidation, oxaloacetate => 2-oxoglutarate (M00010)
- Pyruvate oxidation, pyruvate => acetyl-CoA (M00307)
